Heme synthesis in Myroides odoratimimus PR63039
Subsystem of AGORA2 Myroides odoratimimus PR63039, a genome-scale metabolic model of Myroides odoratimimus PR63039, version 2.01. It holds 8 reactions and 7 genes.
Reactions are grouped by the subsystem they have in other AGORA2 strains.

reaction | equation | compartment | EC | gene rule | PMID
Ferrochelatase, Cytosol | Fe2+ + Protoporphyrin → 2 H+ + Protoheme | cytoplasm | - | Myroides_odoratimimus_PR63039__.RAST.CDS.861 | -
Heme O synthase | Farnesyl diphosphate + H2O + Protoheme → Heme O + Diphosphate | cytoplasm | 2.5.1.- | Myroides_odoratimimus_PR63039__.RAST.CDS.1632 | -
glutamate-1-semialdehyde aminotransferase | L-Glutamate 1-semialdehyde ⇌ 5-Amino-4-oxopentanoate | cytoplasm | 5.4.3.8 | Myroides_odoratimimus_PR63039__.RAST.CDS.601 | -
Porphobilinogen Synthase | 2 5-Amino-4-oxopentanoate → 2 H2O + H+ + Porphobilinogen | cytoplasm | 4.2.1.24 | Myroides_odoratimimus_PR63039__.RAST.CDS.852 | -
Hydroxymethylbilane Synthase | H2O + 4 Porphobilinogen → Hydroxymethylbilane + 4 Ammonium | cytoplasm | 2.5.1.61, 4.3.1.8 | Myroides_odoratimimus_PR63039__.RAST.CDS.858 | -
Uroporphyrinogen Decarboxylase (Uroporphyrinogen Iii) | 4 H+ + Uroporphyrinogen III → 4 CO2 + Coproporphyrinogen III | cytoplasm | 4.1.1.37 | Myroides_odoratimimus_PR63039__.RAST.CDS.856 | -
Coproporphyrinogen Oxidase (O2 Required) | Coproporphyrinogen III + 2 H+ + O2 → 2 CO2 + 2 H2O + Protoporphyrinogen IX | cytoplasm | 1.3.3.3 | Myroides_odoratimimus_PR63039__.RAST.CDS.854 | -
uroporphyrinogen decarboxylase (uroporphyrinogen I) | UroporphyrinogenI + 4 H+ → 4 CO2 + Coproporphyrinogen I | cytoplasm | 4.1.1.37 | Myroides_odoratimimus_PR63039__.RAST.CDS.856 | -

Genes: Myroides_odoratimimus_PR63039__.RAST.CDS.854, Myroides_odoratimimus_PR63039__.RAST.CDS.861, Myroides_odoratimimus_PR63039__.RAST.CDS.601, Myroides_odoratimimus_PR63039__.RAST.CDS.1632, Myroides_odoratimimus_PR63039__.RAST.CDS.858, Myroides_odoratimimus_PR63039__.RAST.CDS.852, Myroides_odoratimimus_PR63039__.RAST.CDS.856